EMBL GEMs Novosphingobium barchaimii LL02: Tyrosine, Tryptophan, and Phenylalanine Metabolism
Organism: Novosphingobium barchaimii LL02
20 reactions and 23 genes.
The model file names no subsystems; reactions are grouped by the subsystem or pathway that their identifiers have in BiGG, VMH, KEGG or MetaCyc, so a group may be only a fragment of its pathway.

- D-Erythrose 4-phosphate + H2O + Phosphoenolpyruvate -> 2-Dehydro-3-deoxy-D-arabino-heptonate 7-phosphate + Phosphate in the cytosol. 3-deoxy-D-arabino-heptulosonate 7-phosphate synthetase (EC 2.5.1.54), encoded by WP_059150707.1.
- 2-Dehydro-3-deoxy-D-arabino-heptonate 7-phosphate -> 3-Dehydroquinate + Phosphate in the cytosol. 3-dehydroquinate synthase (EC 4.2.3.4), encoded by WP_059149834.1 or WP_059149835.1.
- 3-Dehydroquinate -> 3-Dehydroshikimate + H2O in the cytosol. 3-dehydroquinate dehydratase, irreversible (EC 4.2.1.10), encoded by WP_059149814.1 or WP_059150250.1.
- 3-Dehydroshikimate + H+ + NADPH <-> NADP+ + Shikimate in the cytosol. Shikimate dehydrogenase (EC 1.1.1.282), encoded by WP_059152860.1 or WP_082699685.1.
- ATP + Shikimate -> ADP + H+ + Shikimate 5-phosphate in the cytosol. Shikimate kinase (EC 2.7.1.71), encoded by WP_059149835.1.
- Phosphoenolpyruvate + Shikimate 5-phosphate <-> 5-O-(1-Carboxyvinyl)-3-phosphoshikimate + Phosphate in the cytosol. 3-phosphoshikimate 1-carboxyvinyltransferase (EC 2.5.1.19), encoded by WP_059150824.1.
- 5-O-(1-Carboxyvinyl)-3-phosphoshikimate -> Chorismate + Phosphate in the cytosol. Chorismate synthase (EC 4.2.3.5), encoded by WP_059152203.1.
- Chorismate + L-Glutamine -> Anthranilate + L-Glutamate + H+ + Pyruvate in the cytosol. Anthranilate synthase (EC 4.1.3.27), encoded by WP_059150073.1 and WP_059150076.1.
- Anthranilate + 5-Phospho-alpha-D-ribose 1-diphosphate -> Diphosphate + N-(5-Phospho-D-ribosyl)anthranilate in the cytosol. Anthranilate phosphoribosyltransferase (EC 2.4.2.18), encoded by WP_059150072.1.
- N-(5-Phospho-D-ribosyl)anthranilate -> 1-(2-Carboxyphenylamino)-1-deoxy-D-ribulose 5-phosphate in the cytosol. Phosphoribosylanthranilate isomerase (irreversible) (EC 5.3.1.24), encoded by WP_059150645.1.
- 1-(2-Carboxyphenylamino)-1-deoxy-D-ribulose 5-phosphate + H+ -> C'-(3-Indolyl)-glycerol 3-phosphate + CO2 + H2O in the cytosol. Indole-3-glycerol-phosphate synthase (EC 4.1.1.48), encoded by WP_059150071.1.
- C'-(3-Indolyl)-glycerol 3-phosphate + L-Serine -> Glyceraldehyde 3-phosphate + H2O + L-Tryptophan in the cytosol. Tryptophan synthase (indoleglycerol phosphate) (EC 4.2.1.20), encoded by WP_059150647.1 and WP_059150649.1.
- C'-(3-Indolyl)-glycerol 3-phosphate -> Glyceraldehyde 3-phosphate + Indole in the cytosol. Tryptophan synthase (indoleglycerol phosphate) (EC 4.2.1.20), encoded by WP_059150649.1.
- Indole + L-Serine -> H2O + L-Tryptophan in the cytosol. Tryptophan synthase (indole) (EC 4.2.1.20), encoded by WP_059150647.1.
- 2-Oxoglutarate + L-Phenylalanine <-> L-Glutamate + Phenylpyruvate in the cytosol. Phenylalanine transaminase (EC 2.6.1.9), encoded by WP_059149738.1 or WP_059152125.1 or WP_059153008.1 or WP_059153508.1.
- 2-Oxoglutarate + L-Tyrosine <-> 3-(4-Hydroxyphenyl)pyruvate + L-Glutamate in the cytosol. Tyrosine transaminase (EC 2.6.1.1, 2.6.1.5, 2.6.1.57), encoded by WP_059149738.1 or WP_059152125.1 or WP_059153008.1 or WP_059153508.1.
- Chorismate -> Prephenate in the cytosol. Chorismate mutase (EC 5.4.99.5), encoded by WP_059149791.1.
- NAD+ + Prephenate -> 3-(4-Hydroxyphenyl)pyruvate + CO2 + NADH in the cytosol. Prephenate dehydrogenase (EC 1.3.1.12), encoded by WP_059149791.1 or WP_059150824.1 or WP_059151769.1.
- H+ + Prephenate -> CO2 + H2O + Phenylpyruvate in the cytosol. Prephenate dehydratase (EC 4.2.1.91), encoded by WP_059152706.1.
- H+ + Indolepyruvate <-> CO2 + Indole 3 acetaldehyde in the cytosol. Indole 3 pyruvate decarboxylase (EC 4.1.1.74), no gene assigned.